# Protein digestion and absorption - Perognathus longimembris pacificus (Pacific pocket mouse)
KEGG pathway plop04974
Organism: Perognathus longimembris pacificus (Pacific pocket mouse) (Eukaryotes > Animals > Mammals > Rodents)
Projected from a reference pathway through KEGG orthologs, so not all of it need apply to this organism.
Class: Organismal Systems > Digestive system

Protein is a dietary component essential for nutritional homeostasis in humans. Normally, ingested protein undergoes a complex series of degradative processes following the action of gastric, pancreatic and small intestinal enzymes. The result of this proteolytic activity is a mixture of amino acids and small peptides. Amino acids (AAs) are transported into the enterocyte (intestinal epithelial cell) by a variety of AA transporters that are specific for cationic (basic) AA, neutral AA, and anionic (acidic) AA. Small peptides are absorbed into enterocytes by the PEPT1 transporter. Inside enterocytes peptides are hydrolyzed, and the resulting amino acids are released together with those absorbed by AA transporters into blood via multiple, basolateral, AA transporters. Hydrolysis-resistant peptides, however, are transported out of the cells by a basolateral peptide transporter that has not been identified molecularly.

Interactions and regulation (reference wiring, genes placed by orthology):
* Hydrochloric acid activates 125362153 [PGA].

Genes:
* Dpp4 (125350617): dipeptidyl peptidase 4 [K01278; EC 3.4.14.5]
* Prcp (125361713): lysosomal Pro-X carboxypeptidase [K01285; EC 3.4.16.2]
* Cpb1 (125342453): carboxypeptidase B [K01291; EC 3.4.17.2]
* Cpa2 (125347134): carboxypeptidase A2 [K01298; EC 3.4.17.15]
* Cpb2 (125347582): carboxypeptidase B2 [K01300; EC 3.4.17.20]
* 125357871: chymotrypsinogen B2-like [K01310; EC 3.4.21.1]
* 125347237: cationic trypsin-3 [K01312; EC 3.4.21.4]
* 125347238: anionic trypsin-2-like isoform X1 [K01312; EC 3.4.21.4]
* 125347239: anionic trypsin-2 [K01312; EC 3.4.21.4]
* 125347240: anionic trypsin-2-like isoform X1 [K01312; EC 3.4.21.4]
* 125347243: anionic trypsin-2-like [K01312; EC 3.4.21.4]
* 125347244: anionic trypsin-2-like [K01312; EC 3.4.21.4]
* 125347245: serine protease 1-like [K01312; EC 3.4.21.4]
* 125347246: serine protease 1-like [K01312; EC 3.4.21.4]
* 125347247: serine protease 1-like [K01312; EC 3.4.21.4]
* 125347249: anionic trypsin-2-like [K01312; EC 3.4.21.4]
* 125347250: anionic trypsin-2-like [K01312; EC 3.4.21.4]
* 125347251: anionic trypsin-2-like [K01312; EC 3.4.21.4]
* 125347253: anionic trypsin-2-like [K01312; EC 3.4.21.4]
* 125354240: pancreatic endopeptidase E [K01345; EC 3.4.21.70]
* 125354600: pancreatic elastase II [K01346; EC 3.4.21.71]
* Mme (125352044): neprilysin [K01389; EC 3.4.24.11]
* 125367570: LOW QUALITY PROTEIN: neprilysin-like [K01389; EC 3.4.24.11]
* Mep1a (125352511): meprin A subunit alpha isoform X1 [K01395; EC 3.4.24.18]
* Fxyd2 (125349609): sodium/potassium-transporting ATPase subunit gamma [K01538]
* Atp1a3 (125338561): sodium/potassium-transporting ATPase subunit alpha-3 [K01539; EC 7.2.2.13]
* Atp1a1 (125355464): sodium/potassium-transporting ATPase subunit alpha-1 [K01539; EC 7.2.2.13]
* 125359069: sodium/potassium-transporting ATPase subunit alpha-2 [K01539; EC 7.2.2.13]
* Atp1a4 (125360159): sodium/potassium-transporting ATPase subunit alpha-4 [K01539; EC 7.2.2.13]
* Atp1b3 (125342654): sodium/potassium-transporting ATPase subunit beta-3 [K01540]
* 125343057: sodium/potassium-transporting ATPase subunit beta [K01540]
* Atp1b4 (125343594): protein ATP1B4 isoform X1 [K01540]
* Atp1b1 (125360108): sodium/potassium-transporting ATPase subunit beta-1 [K01540]
* Atp1b2 (125366115): sodium/potassium-transporting ATPase subunit beta-2 [K01540]
* Kcne3 (125361776): potassium voltage-gated channel subfamily E member 3 [K04897]
* Kcnk5 (125352620): potassium channel subfamily K member 5 [K04916]
* Kcnq1 (125362649): potassium voltage-gated channel subfamily KQT member 1 [K04926]
* Kcnn4 (125338714): intermediate conductance calcium-activated potassium channel protein 4 [K04945]
* Kcnj13 (125350186): inward rectifier potassium channel 13 isoform X1 [K05006]
* 125345090: sodium-dependent neutral amino acid transporter B(0)AT1-like [K05334]
* 125345091: LOW QUALITY PROTEIN: sodium-dependent neutral amino acid transporter B(0)AT1-like [K05334]
* Slc1a1 (125358744): excitatory amino acid transporter 3 [K05612]
* Slc1a5 (125338764): solute carrier family 1 (neutral amino acid transporter), member 5 [K05616]
* Slc8a1 (125356518): sodium/calcium exchanger 1 isoform X1 [K05849]
* Slc8a3 (125363265): sodium/calcium exchanger 3 isoform X1 [K05849]
* Slc8a2 (125368402): sodium/calcium exchanger 2 isoform X1 [K05849]
* 125362153: pepsin A [K06002; EC 3.4.23.1]
* Col1a2 (125347013): collagen alpha-2(I) chain [K06236]
* Col1a1 (125365631): LOW QUALITY PROTEIN: collagen alpha-1(I) chain [K06236]
* Col4a6 (125343870): collagen alpha-6(IV) chain isoform X1 [K06237]
* Col4a5 (125344255): collagen alpha-5(IV) chain isoform X1 [K06237]
* Col4a1 (125348106): collagen alpha-1(IV) chain isoform X1 [K06237]
* Col4a2 (125348107): LOW QUALITY PROTEIN: collagen alpha-2(IV) chain [K06237]
* Col4a4 (125350237): collagen alpha-4(IV) chain isoform X1 [K06237]
* Col4a3 (125350238): collagen alpha-3(IV) chain isoform X1 [K06237]
* Col6a6 (125342346): collagen alpha-6(VI) chain [K06238]
* 125344999: collagen alpha-1(VI) chain [K06238]
* Col6a3 (125350154): LOW QUALITY PROTEIN: collagen alpha-3(VI) chain [K06238]
* Col6a2 (125351377): LOW QUALITY PROTEIN: collagen alpha-2(VI) chain [K06238]
* Col6a1 (125351379): LOW QUALITY PROTEIN: collagen alpha-1(VI) chain [K06238]
* Slc3a2 (125362108): 4F2 cell-surface antigen heavy chain [K06519]
* Col18a1 (125351382): collagen alpha-1(XVIII) chain isoform X1 [K06823]
* Col17a1 (125346082): collagen type XVII alpha [K07603]
* Col9a3 (125353783): collagen alpha-3(IX) chain [K08131]
* Col9a2 (125354978): collagen alpha-2(IX) chain [K08131]
* Col9a1 (125357626): collagen alpha-1(IX) chain [K08131]
* Col12a1 (125357044): collagen type XII alpha [K08132]
* Col14a1 (125360717): collagen type XIV alpha [K08133]
* Col15a1 (125345898): collagen type XV alpha [K08135]
* Slc16a10 (125357185): MFS transporter, MCT family, solute carrier family 16 (monocarboxylic acid transporters), member 10 [K08187]
* Mep1b (125363927): meprin B [K08606; EC 3.4.24.63]
* Cpa1 (125347138): carboxypeptidase A1 [K08779; EC 3.4.17.1]
* Cpa3 (125342439): carboxypeptidase A3 [K08780; EC 3.4.17.1]
* Ctrl (125358274): chymotrypsin-like protease [K09632; EC 3.4.21.-]
* Ace2 (125344172): angiotensin-converting enzyme 2 [K09708; EC 3.4.17.23]
* Slc9a3 (125367436): sodium/hydrogen exchanger 3 isoform X1 [K12040]
* 125344906: solute carrier family 7 (L-type amino acid transporter), member 8 [K13781]
* Slc7a7 (125363485): solute carrier family 7 (L-type amino acid transporter), member 7 [K13867]
* 125356702: solute carrier family 7 (L-type amino acid transporter), member 9/15 [K13868]
* Slc7a9 (125368298): solute carrier family 7 (L-type amino acid transporter), member 9/15 [K13868]
* Slc15a1 (125347560): solute carrier family 15 (oligopeptide transporter), member 1 [K14206]
* Slc38a2 (125365630): sodium-coupled neutral amino acid transporter 2 isoform X1 [K14207]
* Xpnpep2 (125343493): Xaa-Pro aminopeptidase 2 [K14208; EC 3.4.11.9]
* Slc36a2 (125341813): solute carrier family 36 (proton-coupled amino acid transporter) [K14209]
* 125341814: solute carrier family 36 (proton-coupled amino acid transporter) [K14209]
* 125341816: solute carrier family 36 (proton-coupled amino acid transporter) [K14209]
* Slc36a4 (125350770): solute carrier family 36 (proton-coupled amino acid transporter) [K14209]
* Slc3a1 (125356488): neutral and basic amino acid transport protein rBAT [K14210]
* Eln (125368375): elastin isoform X1 [K14211]
* Col13a1 (125346409): collagen type XIII alpha [K16617]
* Col7a1 (125342599): collagen type VII alpha [K16628]
* Col21a1 (125352162): collagen type XXI alpha [K16629]
* Col22a1 (125360666): collagen type XXII alpha [K16630]
* Col10a1 (125357202): collagen type X alpha [K19479]
* Col2a1 (125354877): collagen alpha-1(II) chain isoform X1 [K19719]
* Col3a1 (125350479): collagen alpha-1(III) chain [K19720]
* Col27a1 (125347015): LOW QUALITY PROTEIN: collagen alpha-1(XXVII) chain [K19721]
* Col5a3 (125348715): collagen alpha-3(V) chain isoform X1 [K19721]
* Col5a2 (125350477): collagen alpha-2(V) chain [K19721]
* Col5a1 (125351054): LOW QUALITY PROTEIN: collagen alpha-1(V) chain [K19721]
* Col11a2 (125352707): LOW QUALITY PROTEIN: collagen alpha-2(XI) chain [K19721]
* Col11a1 (125355612): collagen alpha-1(XI) chain [K19721]
* Col24a1 (125355716): collagen alpha-1(XXIV) chain [K19721]
* Col8a1 (125351618): collagen type VIII alpha [K23455]
* Col8a2 (125354911): collagen type VIII alpha [K23455]
* Col16a1 (125354843): collagen type XVI alpha [K24339]
* Col23a1 (125341745): collagen type XXIII alpha [K24355]
* Col25a1 (125341532): collagen type XXV alpha [K24356]
* Col20a1 (125353788): collagen type XX alpha [K24357]
* Col26a1 (125355069): collagen alpha-1(XXVI) chain [K24358]
